Pathway: Biosynthesis of various plant secondary metabolites - Dialister sp. UW_FK_DIAL1_1
KEGG pathway diu00999
Organism: Dialister sp. UW_FK_DIAL1_1 (Prokaryotes > Bacteria > other Bacillota > Dialister)
Genes are placed on KEGG's reference pathway by orthology. The organism may not use every step.
Only part of this genome's gene assignments is listed here.
Class: Metabolism > Biosynthesis of other secondary metabolites

[Reactions]
- L-Methionine => S-Adenosyl-L-methionine. Orthophosphate + Diphosphate + S-Adenosyl-L-methionine <=> ATP + L-Methionine + H2O (R00177, EC 2.5.1.6). Catalysed by S-adenosylmethionine synthetase: metK (ACFWUL_05515).
